L-threonine biosynthesis in Zobellella endophytica

Class: Amino-acid biosynthesis. Proteins placed by automatic annotation (unreviewed entries).

Sub-pathway: L-threonine from L-aspartate
Step 1 of 5: aspartate kinase (EC 2.7.2.4). Genes: C7H85_01660 (A0A2P7RD82)
  L-aspartate + ATP = 4-phospho-L-aspartate + ADP [RHEA:23776]
Step 1 of 5: aspartate kinase (EC 2.7.2.4); homoserine dehydrogenase (EC 1.1.1.3). Genes: C7H85_13590 (A0A2P7R2B7), C7H85_05415 (A0A2P7R781)
  L-aspartate + ATP = 4-phospho-L-aspartate + ADP [RHEA:23776]
  L-homoserine + NAD(+) = L-aspartate 4-semialdehyde + NADH + H(+) [RHEA:15757]
  L-homoserine + NADP(+) = L-aspartate 4-semialdehyde + NADPH + H(+) [RHEA:15761]
Step 2 of 5: aspartate-semialdehyde dehydrogenase (EC 1.2.1.11). Genes: asd (C7H85_06670, A0A2P7R970)
  L-aspartate 4-semialdehyde + phosphate + NADP(+) = 4-phospho-L-aspartate + NADPH + H(+) [RHEA:24284]
Step 4 of 5: homoserine kinase (EC 2.7.1.39). Genes: thrB (C7H85_05410, A0A2P7R791)
  L-homoserine + ATP = O-phospho-L-homoserine + ADP + H(+) [RHEA:13985]
Step 5 of 5: threonine synthase (EC 4.2.3.1). Genes: C7H85_05405 (A0A2P7R7A5)
  O-phospho-L-homoserine + H2O = L-threonine + phosphate [RHEA:10840]
